Protein glycosylation in Mycobacterium dioxanotrophicus

Class: Protein modification. Proteins placed by automatic annotation (unreviewed entries).

Other members. Genes: BTO20_07505 (A0A1Y0BZT3)
